[NiFe] hydrogenase maturation in Haloplanus salinarum

Class: Protein modification. Proteins placed by automatic annotation (unreviewed entries).

Member. Genes: hypF (EI982_03795, A0A6B9FER9)
  C-terminal L-cysteinyl-[HypE protein] + carbamoyl phosphate + ATP + H2O = C-terminal S-carboxamide-L-cysteinyl-[HypE protein] + AMP + phosphate + diphosphate + H(+) [RHEA:55636]
